Porphyrin metabolism - Pyrobaculum arsenaticum
KEGG pathway pas00860
Organism: Pyrobaculum arsenaticum (Prokaryotes > Archaea > Thermoproteota > Pyrobaculum)
Derived from the reference map by orthology, which does not show that the pathway is active here.
Class: Metabolism > Metabolism of cofactors and vitamins

Porphyrins are a group of chemical compounds with the backbone ring structure consisting of four linked pyrrole units. Metal complexes of porphyrins, as well as those of corrinoids with the one-carbon shorter ring structure, play important biological roles. They include iron-containing heme, magnesium-containing chlorophyll, nickel-containing coenzyme F430 and cobalt-containing cobamide (such as vitamin B12 coenzyme) as shown in this map.

## Siroheme biosynthesis, glutamyl-tRNA => siroheme (module M00846, partly present)
(1) L-Glutamyl-tRNA(Glu) => (S)-4-Amino-5-oxopentanoate. L-Glutamyl-tRNA(Glu) + NADPH + H+ <=> (S)-4-Amino-5-oxopentanoate + tRNA(Glu) + NADP+ (R04109, EC 1.2.1.70). Catalysed by glutamyl-tRNA reductase: Pars_0928, Pars_2261.
(2) (S)-4-Amino-5-oxopentanoate => 5-Aminolevulinate. 5-Aminolevulinate <=> (S)-4-Amino-5-oxopentanoate (R02272, EC 5.4.3.8). Catalysed by glutamate-1-semialdehyde 2,1-aminomutase: Pars_2254.
(3) 5-Aminolevulinate => Porphobilinogen. 2 5-Aminolevulinate <=> Porphobilinogen + 2 H2O (R00036, EC 4.2.1.24). Catalysed by porphobilinogen synthase: Pars_2247.
(4) Porphobilinogen => Hydroxymethylbilane. 4 Porphobilinogen + H2O <=> Hydroxymethylbilane + 4 Ammonia (R00084, EC 2.5.1.61). Catalysed by hydroxymethylbilane synthase: Pars_2245.
(5) Hydroxymethylbilane => Uroporphyrinogen III. Hydroxymethylbilane <=> Uroporphyrinogen III + H2O (R03165, EC 4.2.1.75). Catalysed by uroporphyrinogen-III synthase: Pars_1214, Pars_1215, Pars_2250.
(6) Uroporphyrinogen III => Precorrin 2. 2 S-Adenosyl-L-methionine + Uroporphyrinogen III <=> 2 S-Adenosyl-L-homocysteine + Precorrin 2 (R03194, EC 2.1.1.107). Catalysed by uroporphyrin-III C-methyltransferase: Pars_1221, Pars_2251.
(7) Precorrin 2 => Sirohydrochlorin. Precorrin 2 + NAD+ <=> Sirohydrochlorin + NADH + H+ (R03947, EC 1.3.1.76). Catalysed by precorrin-2 dehydrogenase: Pars_2248.
(8) Sirohydrochlorin => Siroheme. Reaction R02864. No gene is listed for this step.

## Heme biosynthesis, archaea, siroheme => heme (module M00847, partly present)
(1) Siroheme => 12,18-Didecarboxysiroheme. Reaction R12000. No gene is listed for this step.
(2) 12,18-Didecarboxysiroheme <=> Fe-coproporphyrin III (R12001). Catalysed by Fe-coproporphyrin III synthase: Pars_2244.
(3) Fe-coproporphyrin III => Heme. Fe-coproporphyrin III + 2 S-Adenosyl-L-methionine <=> Heme + 2 CO2 + 2 5'-Deoxyadenosine + 2 L-Methionine (R12002, EC 1.3.98.6). Catalysed by AdoMet-dependent heme synthase: Pars_2255.

## Further reactions
Cobyrinate => Cob(II)yrinate a,c diamide. Cobyrinate + 2 L-Glutamine + 2 ATP + 2 H2O <=> Cob(II)yrinate a,c diamide + 2 L-Glutamate + 2 ADP + 2 Orthophosphate (R05815, EC 6.3.5.11). Catalysed by cobyrinic acid a,c-diamide synthase: Pars_1220.
Hydrogenobyrinate => Hydrogenobyrinate a,c diamide. Hydrogenobyrinate + 2 L-Glutamine + 2 ATP + 2 H2O <=> Hydrogenobyrinate a,c diamide + 2 Orthophosphate + 2 L-Glutamate + 2 ADP (R05224, EC 6.3.5.9). Catalysed by cobyrinic acid a,c-diamide synthase: Pars_1220.
L-Glutamate => L-Glutamyl-tRNA(Glu). tRNA(Glu) + L-Glutamate + ATP <=> L-Glutamyl-tRNA(Glu) + Diphosphate + AMP (R05578, EC 6.1.1.17). Catalysed by glutamyl-tRNA synthetase: Pars_1338.
Heme => Heme O. Heme + H2O + trans,trans-Farnesyl diphosphate <=> Heme O + Diphosphate (R07411, EC 2.5.1.141). Catalysed by heme o synthase: Pars_0590.
